MapMan bin: Protein homeostasis > ubiquitin-proteasome system > 26S proteasome > 20S core particle > beta-type components > component beta type-6
Species: Chlamydomonas reinhardtii
Database: MapMan bin assignment (PLAZA 5.0)
Identifier: 19.2.5.1.2.6
Parent bin: Protein homeostasis > ubiquitin-proteasome system > 26S proteasome > 20S core particle > beta-type components

Genes assigned to this bin (1):
- CHLRE_26g756797v5 (uncharacterized protein)
